# Cagra.13056s0010 targets

Organism: Capsella grandiflora
Source: PlantRegMap
Method: promoter motif matches that lie in conserved elements or pass the FunTFBS conservation filter

Targets with a functional binding site (FunTFBS) (69):
Cagra.0007s0037, Cagra.0007s0097, Cagra.0133s0112, Cagra.0239s0033, Cagra.0430s0058, Cagra.0430s0059, Cagra.0434s0016, Cagra.0537s0002, Cagra.0566s0004, Cagra.0567s0023, Cagra.0578s0045, Cagra.0608s0005, Cagra.0613s0006, Cagra.0736s0023, Cagra.0736s0024, Cagra.0799s0026, Cagra.0799s0086, Cagra.0824s0038, Cagra.0824s0079, Cagra.0824s0125, Cagra.0897s0022, Cagra.0914s0014, Cagra.0998s0014, Cagra.10427s0039, Cagra.1085s0048,
Cagra.1157s0022, Cagra.1158s0006, Cagra.12076s0009, Cagra.1225s0102, Cagra.1361s0016, Cagra.1361s0050, Cagra.14813s0005, Cagra.1561s0016, Cagra.1569s0007, Cagra.1671s0409, Cagra.1681s0045, Cagra.1681s0060, Cagra.1696s0046, Cagra.1850s0003, Cagra.1961s0001, Cagra.1968s0112, Cagra.1968s0131, Cagra.2104s0009, Cagra.2197s0002, Cagra.2213s0001, Cagra.2231s0025, Cagra.2236s0042, Cagra.2236s0043, Cagra.2252s0001, Cagra.2438s0025,
Cagra.2481s0004, Cagra.2515s0062, Cagra.2515s0063, Cagra.2527s0004, Cagra.2662s0008, Cagra.2848s0040, Cagra.2991s0016, Cagra.3166s0073, Cagra.4348s0009, Cagra.4396s0009, Cagra.5647s0004, Cagra.5647s0050, Cagra.5650s0014, Cagra.6160s0009, Cagra.6845s0067, Cagra.6845s0072, Cagra.7079s0003, Cagra.7526s0027, Cagra.9757s0011

Targets with a motif in a conserved element (83):
Cagra.0007s0063, Cagra.0027s0015, Cagra.0050s0017, Cagra.0050s0096, Cagra.0205s0007, Cagra.0259s0013, Cagra.0259s0014, Cagra.0380s0071, Cagra.0402s0022, Cagra.0534s0047, Cagra.0566s0002, Cagra.0568s0220, Cagra.0605s0029, Cagra.0635s0010, Cagra.0645s0029, Cagra.0664s0036, Cagra.0686s0016, Cagra.0716s0074, Cagra.0736s0012, Cagra.0753s0039, Cagra.0824s0026, Cagra.0891s0007, Cagra.0891s0011, Cagra.0897s0082, Cagra.0993s0028,
Cagra.0993s0100, Cagra.0998s0028, Cagra.1033s0005, Cagra.1036s0042, Cagra.10840s0014, Cagra.1085s0004, Cagra.1085s0047, Cagra.1268s0023, Cagra.1305s0030, Cagra.1336s0022, Cagra.14002s0002, Cagra.1561s0006, Cagra.1561s0007, Cagra.1595s0020, Cagra.1671s0048, Cagra.1671s0216, Cagra.1671s0217, Cagra.1671s0233, Cagra.1671s0275, Cagra.1671s0390, Cagra.1696s0034, Cagra.1725s0036, Cagra.1744s0009, Cagra.1968s0068, Cagra.2093s0006,
Cagra.2236s0017, Cagra.2238s0025, Cagra.2238s0026, Cagra.2238s0042, Cagra.2238s0050, Cagra.2238s0066, Cagra.2240s0005, Cagra.2248s0001, Cagra.2315s0012, Cagra.2315s0014, Cagra.2350s0029, Cagra.2374s0036, Cagra.2374s0063, Cagra.2527s0003, Cagra.2564s0013, Cagra.2858s0001, Cagra.2882s0006, Cagra.2897s0022, Cagra.29743s0002, Cagra.3166s0007, Cagra.4395s0214, Cagra.4538s0006, Cagra.5163s0008, Cagra.5647s0052, Cagra.5742s0015,
Cagra.6594s0016, Cagra.6617s0002, Cagra.6845s0013, Cagra.6845s0014, Cagra.6845s0070, Cagra.6845s0071, Cagra.8287s0006, Cagra.8874s0005
